Pathway: Glycolysis / Gluconeogenesis - Devosia algicola
KEGG pathway dag00010
Organism: Devosia algicola (Prokaryotes > Bacteria > Alphaproteobacteria > Devosia)
Genes are placed on KEGG's reference pathway by orthology. The organism may not use every step.
Class: Metabolism > Carbohydrate metabolism

[Glycolysis, core module involving three-carbon compounds (module M00002, complete in this genome)]
Step 1: Glycerone phosphate <=> D-Glyceraldehyde 3-phosphate. D-Glyceraldehyde 3-phosphate <=> Glycerone phosphate (R01015, EC 5.3.1.1). Catalysed by triosephosphate isomerase (TIM): tpiA (PSQ19_03715).
Step 2: D-Glyceraldehyde 3-phosphate <=> 3-Phospho-D-glyceroyl phosphate. D-Glyceraldehyde 3-phosphate + Orthophosphate + NAD+ <=> 3-Phospho-D-glyceroyl phosphate + NADH + H+ (R01061, EC 1.2.1.12). Catalysed by glyceraldehyde 3-phosphate dehydrogenase (phosphorylating): gap (PSQ19_09795).
Step 3: 3-Phospho-D-glyceroyl phosphate <=> 3-Phospho-D-glycerate. ATP + 3-Phospho-D-glycerate <=> ADP + 3-Phospho-D-glyceroyl phosphate (R01512, EC 2.7.2.3). Catalysed by phosphoglycerate kinase: PSQ19_09800.
Step 4: 3-Phospho-D-glycerate <=> 2-Phospho-D-glycerate. 2-Phospho-D-glycerate <=> 3-Phospho-D-glycerate (R01518, EC 5.4.2.11). Catalysed by 2,3-bisphosphoglycerate-dependent phosphoglycerate mutase: PSQ19_13950.
Step 5: 2-Phospho-D-glycerate <=> Phosphoenolpyruvate. 2-Phospho-D-glycerate <=> Phosphoenolpyruvate + H2O (R00658, EC 4.2.1.11). Catalysed by enolase 1/2/3: eno (PSQ19_03750), eno (PSQ19_17810).
Step 6: Phosphoenolpyruvate => Pyruvate. ATP + Pyruvate <=> ADP + Phosphoenolpyruvate (R00200, EC 2.7.1.40). Catalysed by pyruvate kinase: pyk (PSQ19_09985).

[Glycolysis (Embden-Meyerhof pathway), glucose => pyruvate (module M00001, partly present)]
Step 1: alpha-D-Glucose => alpha-D-Glucose 6-phosphate. ATP + alpha-D-Glucose <=> ADP + alpha-D-Glucose 6-phosphate (R01786, EC 2.7.1.2). Catalysed by glucokinase: PSQ19_17580.
Step 2: alpha-D-Glucose 6-phosphate <=> D-Fructose 6-phosphate (R13199, EC 5.3.1.9). Catalysed by glucose-6-phosphate isomerase: pgi (PSQ19_04415).
Step 3: D-Fructose 6-phosphate => D-Fructose 1,6-bisphosphate. Reaction R00756 or R05805. No gene is listed for this step.
Step 4: D-Fructose 1,6-bisphosphate <=> Glycerone phosphate + D-Glyceraldehyde 3-phosphate (R01068, EC 4.1.2.13). Catalysed by fructose-bisphosphate aldolase, class I: PSQ19_09805.
Step 5: Glycerone phosphate <=> D-Glyceraldehyde 3-phosphate. Reaction R01015 (tpiA), as in step 1 of module M00002.
Step 6: D-Glyceraldehyde 3-phosphate <=> 3-Phospho-D-glyceroyl phosphate. Reaction R01061 (gap), as in step 2 of module M00002.
Step 7: 3-Phospho-D-glyceroyl phosphate <=> 3-Phospho-D-glycerate. Reaction R01512 (PSQ19_09800), as in step 3 of module M00002.
Step 8: 3-Phospho-D-glycerate <=> 2-Phospho-D-glycerate. Reaction R01518 (PSQ19_13950), as in step 4 of module M00002.
Step 9: 2-Phospho-D-glycerate <=> Phosphoenolpyruvate. Reaction R00658 (eno), as in step 5 of module M00002.
Step 10: Phosphoenolpyruvate => Pyruvate. Reaction R00200 (pyk), as in step 6 of module M00002.

[Further reactions]
- D-Fructose 1,6-bisphosphate => D-Fructose 6-phosphate. D-Fructose 1,6-bisphosphate + H2O <=> D-Fructose 6-phosphate + Orthophosphate (R00762, EC 3.1.3.11). Catalysed by fructose-1,6-bisphosphatase I: PSQ19_00920; fructose-1,6-bisphosphatase II / sedoheptulose-1,7-bisphosphatase: glpX (PSQ19_02235).
- Pyruvate + Thiamin diphosphate => 2-(alpha-Hydroxyethyl)thiamine diphosphate. Pyruvate + Thiamin diphosphate <=> 2-(alpha-Hydroxyethyl)thiamine diphosphate + CO2 (R00014, EC 1.2.4.1). Catalysed by pyruvate dehydrogenase E1 component subunit alpha: pdhA (PSQ19_04075).
- 2-(alpha-Hydroxyethyl)thiamine diphosphate + Enzyme N6-(lipoyl)lysine <=> [Dihydrolipoyllysine-residue acetyltransferase] S-acetyldihydrolipoyllysine + Thiamin diphosphate (R03270, EC 1.2.4.1). Catalysed by pyruvate dehydrogenase E1 component subunit alpha: pdhA.
- Enzyme N6-(dihydrolipoyl)lysine <=> Enzyme N6-(lipoyl)lysine. Enzyme N6-(dihydrolipoyl)lysine + NAD+ <=> Enzyme N6-(lipoyl)lysine + NADH + H+ (R07618, EC 1.8.1.4). Catalysed by dihydrolipoyl dehydrogenase: lpdA (PSQ19_12940).
- alpha-D-Glucose <=> beta-D-Glucose (R01602, EC 5.1.3.3). Catalysed by aldose 1-epimerase: PSQ19_02410, PSQ19_14080.
- beta-D-Glucose => beta-D-Glucose 6-phosphate. ATP + beta-D-Glucose <=> ADP + beta-D-Glucose 6-phosphate (R01600, EC 2.7.1.2). Catalysed by glucokinase: PSQ19_17580.
- alpha-D-Glucose 6-phosphate <=> beta-D-Glucose 6-phosphate (R02739, EC 5.3.1.9). Catalysed by glucose-6-phosphate isomerase: pgi.
- alpha-D-Glucose 6-phosphate <=> beta-D-Fructose 6-phosphate (R02740, EC 5.3.1.9). Catalysed by glucose-6-phosphate isomerase: pgi.
- Pyruvate <=> Phosphoenolpyruvate. ATP + Pyruvate + Orthophosphate <=> AMP + Phosphoenolpyruvate + Diphosphate (R00206, EC 2.7.9.1). Catalysed by pyruvate, orthophosphate dikinase: PSQ19_08565.
- Acetate => Acetyl-CoA. ATP + Acetate + CoA <=> AMP + Diphosphate + Acetyl-CoA (R00235, EC 6.2.1.1). Catalysed by acetyl-CoA synthetase: PSQ19_01260, acs (PSQ19_07030).
- D-Glucose 1-phosphate <=> alpha-D-Glucose 6-phosphate (R00959, EC 5.4.2.2). Catalysed by phosphoglucomutase: PSQ19_07515.

[Modules complete in this genome]
- Glycolysis, core module involving three-carbon compounds (M00002)
